Organism: Pelotomaculum propionicicum. Proteins placed by automatic annotation (unreviewed entries).

Sub-pathway: alpha-ribazole from 5,6-dimethylbenzimidazole
Step 1 of 2: nicotinate-nucleotide--dimethylbenzimidazole phosphoribosyltransferase (EC 2.4.2.21). Genes: cobT (Pmgp_02277, A0A4Y7RQQ0)
  5,6-dimethylbenzimidazole + nicotinate beta-D-ribonucleotide = alpha-ribazole 5'-phosphate + nicotinate + H(+) [RHEA:11196]

Pathway: alpha-ribazole biosynthesis (nucleoside biosynthesis) in Pelotomaculum propionicicum.
